Fatty acid biosynthesis in Sphingomonas crocodyli

Class: Lipid metabolism. Proteins placed by automatic annotation (unreviewed entries).

Member: enoyl-[acyl-carrier-protein] reductase (NADH) (EC 1.3.1.9). Genes: fabI (EOD43_12475, A0A437MAE6)
  a 2,3-saturated acyl-[ACP] + NAD(+) = a (2E)-enoyl-[ACP] + NADH + H(+) [RHEA:10240]
Member: beta-ketoacyl-[acyl-carrier-protein] synthase III (EC 2.3.1.180). Genes: fabH (EOD43_09020, A0A437M8E5)
  malonyl-[ACP] + acetyl-CoA + H(+) = 3-oxobutanoyl-[ACP] + CO2 + CoA [RHEA:12080]
Member: 3-oxoacyl-[acyl-carrier-protein] reductase (EC 1.1.1.100). Genes: fabG (EOD43_13115, A0A437MAP9)
  a (3R)-hydroxyacyl-[ACP] + NADP(+) = a 3-oxoacyl-[ACP] + NADPH + H(+) [RHEA:17397]
Member: beta-ketoacyl-[acyl-carrier-protein] synthase I (EC 2.3.1.41); beta-ketoacyl-[acyl-carrier-protein] synthase II (EC 2.3.1.179). Genes: fabF (EOD43_13105, A0A437MAQ9)
  a fatty acyl-[ACP] + malonyl-[ACP] + H(+) = a 3-oxoacyl-[ACP] + holo-[ACP] + CO2 [RHEA:22836]
  (9Z)-hexadecenoyl-[ACP] + malonyl-[ACP] + H(+) = 3-oxo-(11Z)-octadecenoyl-[ACP] + holo-[ACP] + CO2 [RHEA:55040]
Other members. Genes: acpP (EOD43_13110, A0A437MAR7), accB (EOD43_11520, A0A437MBY5)
